Target: Tssc4
Organism: Rattus norvegicus (translated from human by orthology)
Evidence: text mining, prediction, high-throughput screens or automatic expansion of pathway diagrams; not curated as such by hand
Identifier: A0A8I6AGX5

Text-mined or predicted regulation:
Cdk1 (Cyclin-dependent kinase 1) acts on Tssc4 [NetworKIN; PMID 17570479]
Transcription factors without a cited paper, each regulates transcription of Tssc4: A0A8I5ZMQ8, A6KC47, Runx1, Tfap2c [PAZAR, DoRothEA confidence D]; A6IYS9, Elf5 [ReMap, DoRothEA confidence D]; E2f4 [ARACNe-GTEx, PAZAR, DoRothEA confidence D]; Ets1 [JASPAR, PAZAR, DoRothEA confidence C]